A KEGG organism pathway
Organism: Empedobacter haloabium (Prokaryotes > Bacteria > Betaproteobacteria > unclassified Telluria group)
Genes are placed on KEGG's reference pathway by orthology. The organism may not use every step.

Reaction sequence 1 (genes listed for only part of it)
1. Acetyl-CoA => Pyruvate. Reaction R01196 or R10866. No gene is listed for this step.
2. Pyruvate => Phosphoenolpyruvate. ATP + Pyruvate + H2O <=> AMP + Phosphoenolpyruvate + Orthophosphate (R00199, EC 2.7.9.2). Catalysed by pyruvate, water dikinase: ppsA (E7V67_014815), ppsA (E7V67_015295).
3. Phosphoenolpyruvate => Oxaloacetate. Orthophosphate + Oxaloacetate <=> H2O + Phosphoenolpyruvate + CO2 (R00345, EC 4.1.1.31). Catalysed by phosphoenolpyruvate carboxylase: ppc (E7V67_008395).
4. Oxaloacetate => (S)-Malate. (S)-Malate + NAD+ <=> Oxaloacetate + NADH + H+ (R00342, EC 1.1.1.37). Catalysed by malate dehydrogenase: E7V67_019110.
5. (S)-Malate <=> Fumarate. (S)-Malate <=> Fumarate + H2O (R01082, EC 4.2.1.2). Catalysed by fumarate hydratase, class I: E7V67_005425; fumarate hydratase, class II: fumC (E7V67_006080).
6. Fumarate <=> Succinate. Quinone + Succinate <=> Hydroquinone + Fumarate (R02164, EC 1.3.5.1). Catalysed by succinate dehydrogenase flavoprotein subunit: sdhA (E7V67_019090); succinate dehydrogenase iron-sulfur subunit: E7V67_019085; succinate dehydrogenase cytochrome b subunit: sdhC (E7V67_019100); succinate dehydrogenase membrane anchor subunit: sdhD (E7V67_019095).
7. Succinate => Succinyl-CoA. ATP + Succinate + CoA <=> ADP + Orthophosphate + Succinyl-CoA (R00405, EC 6.2.1.5). Catalysed by succinyl-CoA synthetase alpha subunit: sucD (E7V67_001585); succinyl-CoA synthetase beta subunit: sucC (E7V67_001580).
8. Succinyl-CoA => 2-Oxoglutarate. Reaction R01197. No gene is listed for this step.
9. 2-Oxoglutarate => Isocitrate. Isocitrate + NADP+ <=> 2-Oxoglutarate + CO2 + NADPH + H+ (R00267, EC 1.1.1.42). Catalysed by isocitrate dehydrogenase: E7V67_007020, icd (E7V67_007030).
10. Isocitrate => cis-Aconitate. Isocitrate <=> cis-Aconitate + H2O (R01900, EC 4.2.1.3). Catalysed by aconitate hydratase A / 2-methylisocitrate dehydratase: acnA (E7V67_019125).
11. cis-Aconitate => Citrate. Citrate <=> cis-Aconitate + H2O (R01325, EC 4.2.1.3). Catalysed by aconitate hydratase A / 2-methylisocitrate dehydratase: acnA.
12. Citrate => (3S)-Citryl-CoA. Reaction R01322. No gene is listed for this step.
13. (3S)-Citryl-CoA => Oxaloacetate + Acetyl-CoA. Reaction R00354. No gene is listed for this step.

Further reactions
- Acetyl-CoA => Malonyl-CoA. ATP + Acetyl-CoA + HCO3- <=> ADP + Orthophosphate + Malonyl-CoA (R00742, EC 6.4.1.2). Catalysed by acetyl-CoA carboxylase, biotin carboxylase subunit: accC (E7V67_002705); acetyl-CoA carboxylase carboxyl transferase subunit alpha: E7V67_009605; acetyl-CoA carboxylase carboxyl transferase subunit beta: accD (E7V67_019590); acetyl-CoA carboxylase biotin carboxyl carrier protein: accB (E7V67_002710).
- Acetoacetyl-CoA => Acetyl-CoA. 2 Acetyl-CoA <=> CoA + Acetoacetyl-CoA (R00238, EC 2.3.1.9). Catalysed by acetyl-CoA C-acetyltransferase: E7V67_023905, E7V67_026450, E7V67_027900.
- 10-Formyltetrahydrofolate => 5,10-Methenyltetrahydrofolate. 5,10-Methenyltetrahydrofolate + H2O <=> 10-Formyltetrahydrofolate + H+ (R01655, EC 3.5.4.9). Catalysed by methylenetetrahydrofolate dehydrogenase (NADP+) / methenyltetrahydrofolate cyclohydrolase: folD (E7V67_021340).
- 5,10-Methenyltetrahydrofolate => 5,10-Methylenetetrahydrofolate. 5,10-Methylenetetrahydrofolate + NADP+ <=> 5,10-Methenyltetrahydrofolate + NADPH (R01220, EC 1.5.1.5). Catalysed by methylenetetrahydrofolate dehydrogenase (NADP+) / methenyltetrahydrofolate cyclohydrolase: folD.
- 5,10-Methylenetetrahydrofolate => 5-Methyltetrahydrofolate. 5-Methyltetrahydrofolate + NAD+ <=> 5,10-Methylenetetrahydrofolate + NADH + H+ (R07168, EC 1.5.1.54). Catalysed by methylenetetrahydrofolate reductase (NADH): metF (E7V67_024900).
- Acetyl phosphate <=> Acetate. ATP + Acetate <=> ADP + Acetyl phosphate (R00315, EC 2.7.2.1). Catalysed by acetate kinase: E7V67_014820.
- Acetate => Acetyl-CoA. ATP + Acetate + CoA <=> AMP + Diphosphate + Acetyl-CoA (R00235, EC 6.2.1.1). Catalysed by acetyl-CoA synthetase: acs (E7V67_005435).

Compounds on the reference map, across all species
CO2; Pyruvate; Acetyl-CoA; 2-Oxoglutarate; Acetate; Oxaloacetate; Succinate; Glyoxylate; Formate; Phosphoenolpyruvate; Malonyl-CoA; Succinyl-CoA; Propanoyl-CoA; Tetrahydrofolate; Fumarate; 5,10-Methylenetetrahydrofolate; (S)-Malate; Citrate; 3-Oxopropanoate; Acetyl phosphate; Succinate semialdehyde; 10-Formyltetrahydrofolate; CO; HCO3-; Isocitrate; Acetoacetyl-CoA; cis-Aconitate; 5-Methyltetrahydrofolate; 5,10-Methenyltetrahydrofolate; (3S)-Citryl-CoA; (S)-Methylmalonyl-CoA; Crotonoyl-CoA; Propenoyl-CoA; 4-Hydroxybutanoic acid; (3S)-Citramalyl-CoA; 3-Hydroxypropanoate; (S)-3-Hydroxybutanoyl-CoA; (R)-Methylmalonyl-CoA; L-Malyl-CoA; 3-Hydroxypropionyl-CoA; L-erythro-3-Methylmalyl-CoA; 2-Methylfumaryl-CoA; 4-Hydroxybutyryl-CoA; 3-Methylfumaryl-CoA

This pathway is Carbon fixation pathways in prokaryotes - Empedobacter haloabium.
KEGG pathway ehb00720
Class: Metabolism > Energy metabolism

Carbon fixation is an important pathway for autotrophs living in various environments. Plants and cyanobacteria fix CO2 as organic compounds using solar energy mainly by the reductive pentose phosphate cycle (also called Calvin cycle, Calvin-Benson cycle, or Calvin-Benson-Bassham cycle). There are, at least, five additional carbon fixation pathways known to exist in autotrophic bacteria and archaea, which differ in reducing compounds, energy source, and oxygen sensitivity of enzymes. (i) The reductive citric acid cycle (Arnon-Buchanan cycle) is found in microaerophiles and anaerobes, such as green sulfur bacteria. In one complete turn of this cycle, four molecules of CO2 are fixed by the enzymes that are sensitive to oxygen, resulting in the production of one molecule of oxaloacetate, which is itself an intermediate of the cycle. (ii) The reductive acetyl-CoA pathway (Wood-Ljungdahl pathway) is found in strictly anaerobic bacteria and archaea (Proteobacteria, Planctomycetes, Spirochaetes, and Euryarchaeota), some of which are methane-forming. A bifunctional enzyme, carbon monoxide dehydrogenase/acetyl-CoA synthase, catalyzes the reactions from CO2 to CO and from CO2 to a methyl group, and then to generate acetyl-CoA. (iii) The 3-hydroxypropionate bicycle is found in some green non-sulphur bacteria of the family Chloroflexaceae. In one complete turn of this bicycle, three molecules of bicarbonate are converted into one molecule of pyruvate. In addition, this bicycle provides the secondary benefit of useful intermediates for biosynthesis: acetyl-CoA, glyoxylate, and succinyl-CoA. (iv) The hydroxypropionate-hydroxybutyrate cycle is found in aerobic Crenarchaeota, Acidianus, Metallosphaera, and Sulfolobales. Some of the intermediates and the carboxylation reactions are the same as in the 3-hydroxypropionate bicycle. One complete turn of this cycle generates two molecules of acetyl-CoA, one of which is reutilized in the the cycle and the other is removed for cell material biosynthesis. (v) The dicarboxylate-hydroxybutyrate cycle was named after its intermediates: succinate (a kind of dicarboxylate) and hydroxybutyrate. This cycle has been found only in Ignicoccus hospitals, a strictly anaerobic hyperthermophilic archaea. Recent genome study suggests that this cycle may exist in Desulfurococcales (to which Ignicoccus belongs) and Thermoproteales (a taxon close to the origin of archaea). The first half of the cycle, from acetyl-CoA to succinate-CoA, corresponds to the reductive citric acid cycle and the latter half of the cycle, from succinate-CoA to two molecules of acetyl-CoA, corresponds to the hydroxypropionate-hydroxybutyrate cycle.

Related pathways
- Carbon fixation by Calvin cycle
